# Cellular respiration > tricarboxylic acid cycle > 2-oxoglutarate dehydrogenase complex

Organism: Triticum aestivum
Source: MapMan bin assignment (PLAZA 5.0)

Cellular respiration > tricarboxylic acid cycle > 2-oxoglutarate dehydrogenase complex > component E1 (6):
LOC123043482, LOC123045313, LOC123051342, LOC123053148, LOC123187295, LOC123189063

Cellular respiration > tricarboxylic acid cycle > 2-oxoglutarate dehydrogenase complex > component E2 (6):
- LOC123043269 (dihydrolipoyllysine-residue succinyltransferase component of 2-oxoglutarate dehydrogenase complex 1, mitochondrial)
- LOC123187089 (dihydrolipoyllysine-residue succinyltransferase component of 2-oxoglutarate dehydrogenase complex 1, mitochondrial)
- LOC123091065 (dihydrolipoyllysine-residue succinyltransferase component of 2-oxoglutarate dehydrogenase complex 1, mitochondrial)
- LOC123051135 (dihydrolipoyllysine-residue succinyltransferase component of 2-oxoglutarate dehydrogenase complex 1, mitochondrial)
- LOC123096080 (dihydrolipoyllysine-residue succinyltransferase component of 2-oxoglutarate dehydrogenase complex 1, mitochondrial)
- LOC123086904 (dihydrolipoyllysine-residue succinyltransferase component of 2-oxoglutarate dehydrogenase complex 1, mitochondrial)

Cellular respiration > tricarboxylic acid cycle > 2-oxoglutarate dehydrogenase complex > dihydrolipoamide dehydrogenase component E3 (6):
LOC123108104, LOC123180227, LOC123038886, LOC123189229, LOC123114079, LOC123180603

Identifier: 2.3.4
Parent bin: Cellular respiration > tricarboxylic acid cycle
Child terms with annotated genes: Cellular respiration > tricarboxylic acid cycle > 2-oxoglutarate dehydrogenase complex > component E1 (6); Cellular respiration > tricarboxylic acid cycle > 2-oxoglutarate dehydrogenase complex > component E2 (6); Cellular respiration > tricarboxylic acid cycle > 2-oxoglutarate dehydrogenase complex > dihydrolipoamide dehydrogenase component E3 (6)
